Phytohormone action > auxin > perception and signal transduction > transcriptional repressor (IAA/AUX)
Eucalyptus grandis, MapMan bin assignment (PLAZA 5.0)

Identifier: 11.2.2.2
Parent bin: Phytohormone action > auxin > perception and signal transduction

Genes assigned to this bin (25):
- Eucgr.L01933
- LOC104414090 (auxin-responsive protein IAA9)
- LOC104414421 (auxin-responsive protein IAA13)
- LOC104414582 (auxin-responsive protein IAA14)
- LOC104414583 (auxin-induced protein 22D)
- LOC104415313 (auxin-responsive protein IAA31)
- LOC104415430 (auxin-responsive protein IAA16)
- LOC104415431 (auxin-induced protein 22D)
- LOC104423072 (auxin-responsive protein IAA26)
- LOC104423134 (auxin-responsive protein IAA1)
- LOC104424615 (auxin-responsive protein IAA20)
- LOC104425226 (uncharacterized LOC104425226)
- LOC104426620 (auxin-induced protein AUX28)
- LOC104426621 (auxin-responsive protein IAA1)
- LOC104433157 (auxin-responsive protein IAA32)
- LOC104436630 (auxin-responsive protein IAA23)
- LOC104436816 (auxin-responsive protein IAA2)
- LOC104437026 (auxin-induced protein 22D)
- LOC104437399 (auxin-responsive protein IAA33)
- LOC104437805 (auxin-responsive protein IAA26)
- LOC104449204 (auxin-responsive protein IAA9)
- LOC104449496 (auxin-induced protein 22C)
- LOC104449896 (auxin-responsive protein IAA27)
- LOC104449923 (auxin-responsive protein IAA26)
- LOC104456138 (auxin-induced protein 22B)
